# Teichoic acid biosynthesis - Brachybacterium halotolerans subsp. kimchii
KEGG pathway bhh00552
Organism: Brachybacterium halotolerans subsp. kimchii (Prokaryotes > Bacteria > Actinomycetota > Brachybacterium)
The steps and any description are KEGG's general ones. This genome's genes are matched to them by orthology.
Class: Metabolism > Glycan biosynthesis and metabolism

[Reactions]
di-trans,poly-cis-Undecaprenyl diphosphate => di-trans,poly-cis-Undecaprenyl phosphate. di-trans,poly-cis-Undecaprenyl diphosphate + H2O <=> di-trans,poly-cis-Undecaprenyl phosphate + Orthophosphate (R05627, EC 3.6.1.27). Catalysed by undecaprenyl-diphosphatase: Bra3105_02185, Bra3105_09905.
UDP-N-acetyl-D-glucosamine + di-trans,poly-cis-Undecaprenyl phosphate => N-Acetyl-alpha-D-glucosaminyl-diphospho-ditrans,octacis-undecaprenol. UDP-N-acetyl-D-glucosamine + di-trans,poly-cis-Undecaprenyl phosphate <=> N-Acetyl-alpha-D-glucosaminyl-diphospho-ditrans,octacis-undecaprenol + UMP (R12859, EC 2.7.8.33). Catalysed by UDP-GlcNAc:undecaprenyl-phosphate/decaprenyl-phosphate GlcNAc-1-phosphate transferase: Bra3105_00640.
